Fatty acid biosynthesis - Theileria equi
KEGG pathway beq00061
Organism: Theileria equi (Eukaryotes > Protists > Alveolates > Apicomplexans)
Derived from the reference map by orthology, which does not show that the pathway is active here.
Class: Metabolism > Lipid metabolism

Reactions
- Hexadecanoic acid => Palmitoyl-CoA. ATP + Hexadecanoic acid + CoA <=> AMP + Palmitoyl-CoA + Diphosphate (R01280, EC 6.2.1.3). Catalysed by long-chain-fatty-acid---CoA ligase: BEWA_002630, BEWA_018290, BEWA_033550.
- Long-chain fatty acid => Long-chain acyl-CoA. ATP + Long-chain fatty acid + CoA <=> AMP + Diphosphate + Long-chain acyl-CoA (R00390, EC 6.2.1.3). Catalysed by long-chain-fatty-acid---CoA ligase: BEWA_002630, BEWA_018290, BEWA_033550.

Modules complete in this genome
- beta-Oxidation, acyl-CoA synthesis (M00086)
